A KEGG organism pathway
Organism: Paucibacter sp. KCTC 42545 (Prokaryotes > Bacteria > Betaproteobacteria > Roseateles)
The steps and any description are KEGG's general ones. This genome's genes are matched to them by orthology.
Only part of this genome's gene assignments is listed here.

Reactions:
- Hydrogen selenide => Selenophosphoric acid. ATP + Hydrogen selenide + H2O <=> AMP + Selenophosphoric acid + Orthophosphate (R03595, EC 2.7.9.3). Catalysed by selenide, water dikinase: AT984_05530.
- L-Seryl-tRNA(Sec) + Selenophosphoric acid => L-Selenocysteinyl-tRNA(Sec). L-Seryl-tRNA(Sec) + Selenophosphoric acid <=> L-Selenocysteinyl-tRNA(Sec) + Orthophosphate (R08219, EC 2.9.1.1). Catalysed by L-seryl-tRNA(Ser) seleniumtransferase: AT984_12060.
- Selenate => Adenylyl selenate. ATP + Selenate <=> Diphosphate + Adenylyl selenate (R04929, EC 2.7.7.4). Catalysed by sulfate adenylyltransferase subunit 1: AT984_13725; sulfate adenylyltransferase subunit 2: AT984_13720.
- L-Selenocystathionine => Selenohomocysteine. L-Selenocystathionine + H2O <=> Selenohomocysteine + Ammonia + Pyruvate (R04941, EC 4.4.1.13). Catalysed by cysteine-S-conjugate beta-lyase: AT984_11560.
- Selenohomocysteine => L-Selenomethionine. Selenohomocysteine + 5-Methyltetrahydropteroyltri-L-glutamate <=> L-Selenomethionine + Tetrahydropteroyltri-L-glutamate (R09365, EC 2.1.1.13). Catalysed by 5-methyltetrahydrofolate--homocysteine methyltransferase: AT984_20940.
- L-Selenomethionine => Selenomethionyl-tRNA(Met). ATP + L-Selenomethionine + tRNA(Met) <=> AMP + Diphosphate + Selenomethionyl-tRNA(Met) (R04773, EC 6.1.1.10). Catalysed by methionyl-tRNA synthetase: AT984_04815.
- Selenite => Hydrogen selenide. Hydrogen selenide + 3 NADP+ + 3 H2O <=> Selenite + 3 NADPH + 5 H+ (R03596, EC 1.8.1.9). Catalysed by thioredoxin reductase (NADPH): AT984_09790, AT984_13740.
- Methylselenic acid => Methaneselenol. 2 NADPH + 2 H+ + Methylselenic acid <=> 2 NADP+ + 2 H2O + Methaneselenol (R09372, EC 1.8.1.9). Catalysed by thioredoxin reductase (NADPH): AT984_09790, AT984_13740.

The pathway described above: Selenocompound metabolism - Paucibacter sp. KCTC 42545
KEGG pathway pkt00450
Class: Metabolism > Metabolism of other amino acids
